Cell Envelope Biosynthesis in Thermus aquaticus Y51MC23
Subsystem of EMBL GEMs Thermus aquaticus Y51MC23, a genome-scale metabolic model of Thermus aquaticus Y51MC23. It holds 103 reactions and 34 genes.
The model file names no subsystems; reactions are grouped by the subsystem or pathway that their identifiers have in BiGG, VMH, KEGG or MetaCyc, so a group may be only a fragment of its pathway.

reaction | equation | compartment | EC | gene rule | PMID
3OAR40: 3-oxoacyl-[acyl-carrier-protein] reductase (n-C4:0) | Acetoacetyl-ACP + H+ + Nicotinamide adenine dinucleotide phosphate - reduced <-> (3R)-3-Hydroxyacyl-[acyl-carrier protein] + Nicotinamide adenine dinucleotide phosphate | cytosol | 1.1.1.100 | WP_003045344.1 or WP_003047523.1 or WP_003048111.1 or WP_003049367.1 | -
3HAD40: 3-hydroxyacyl-[acyl-carrier-protein] dehydratase (n-C4:0) | (3R)-3-Hydroxyacyl-[acyl-carrier protein] -> But-2-enoyl-[acyl-carrier protein] + H2O | cytosol | 4.2.1.58 | WP_003043695.1 | -
EAR40x: Enoyl-[acyl-carrier-protein] reductase (NADH) (n-C4:0) | But-2-enoyl-[acyl-carrier protein] + H+ + Nicotinamide adenine dinucleotide - reduced -> Butyryl-ACP (n-C4:0ACP) + Nicotinamide adenine dinucleotide | cytosol | 2.3.1.- | WP_003046356.1 | -
3OAS60: 3-oxoacyl-[acyl-carrier-protein] synthase (n-C6:0) | Butyryl-ACP (n-C4:0ACP) + H+ + Malonyl-[acyl-carrier protein] -> 3-Oxohexanoyl-[acyl-carrier protein] + Acyl carrier protein + CO2 | cytosol | 2.3.1.86 | WP_003046133.1 or WP_003048115.1 | -
3OAR60: 3-oxoacyl-[acyl-carrier-protein] reductase (n-C6:0) | 3-Oxohexanoyl-[acyl-carrier protein] + H+ + Nicotinamide adenine dinucleotide phosphate - reduced <-> (R)-3-Hydroxyhexanoyl-[acyl-carrier protein] + Nicotinamide adenine dinucleotide phosphate | cytosol | 2.3.1.86 | WP_003045344.1 or WP_003047523.1 or WP_003048111.1 or WP_003049367.1 | -
3HAD60: 3-hydroxyacyl-[acyl-carrier-protein] dehydratase (n-C6:0) | (R)-3-Hydroxyhexanoyl-[acyl-carrier protein] -> H2O + Trans-Hex-2-enoyl-[acyl-carrier protein] | cytosol | 4.2.1.59 | WP_003043695.1 | -
EAR60x: Enoyl-[acyl-carrier-protein] reductase (NADH) (n-C6:0) | H+ + Nicotinamide adenine dinucleotide - reduced + Trans-Hex-2-enoyl-[acyl-carrier protein] -> Hexanoyl-ACP (n-C6:0ACP) + Nicotinamide adenine dinucleotide | cytosol | 2.3.1.- | WP_003046356.1 | -
3OAS80: 3-oxoacyl-[acyl-carrier-protein] synthase (n-C8:0) | H+ + Hexanoyl-ACP (n-C6:0ACP) + Malonyl-[acyl-carrier protein] -> 3-Oxooctanoyl-[acyl-carrier protein] + Acyl carrier protein + CO2 | cytosol | 2.3.1.86 | WP_003046133.1 or WP_003048115.1 | -
3OAR80: 3-oxoacyl-[acyl-carrier-protein] reductase (n-C8:0) | 3-Oxooctanoyl-[acyl-carrier protein] + H+ + Nicotinamide adenine dinucleotide phosphate - reduced <-> (R)-3-Hydroxyoctanoyl-[acyl-carrier protein] + Nicotinamide adenine dinucleotide phosphate | cytosol | 2.3.1.86 | WP_003045344.1 or WP_003047523.1 or WP_003048111.1 or WP_003049367.1 | -
3HAD80: 3-hydroxyacyl-[acyl-carrier-protein] dehydratase (n-C8:0) | (R)-3-Hydroxyoctanoyl-[acyl-carrier protein] -> H2O + Trans-Oct-2-enoyl-[acyl-carrier protein] | cytosol | 4.2.1.59 | WP_003043695.1 | -
EAR80x: Enoyl-[acyl-carrier-protein] reductase (NADH) (n-C8:0) | H+ + Nicotinamide adenine dinucleotide - reduced + Trans-Oct-2-enoyl-[acyl-carrier protein] -> Nicotinamide adenine dinucleotide + Octanoyl-ACP (n-C8:0ACP) | cytosol | 2.3.1.- | WP_003046356.1 | -
3OAS100: 3-oxoacyl-[acyl-carrier-protein] synthase (n-C10:0) | H+ + Malonyl-[acyl-carrier protein] + Octanoyl-ACP (n-C8:0ACP) -> 3-Oxodecanoyl-[acyl-carrier protein] + Acyl carrier protein + CO2 | cytosol | 2.3.1.86 | WP_003046133.1 or WP_003048115.1 | -
3OAR100: 3-oxoacyl-[acyl-carrier-protein] reductase (n-C10:0) | 3-Oxodecanoyl-[acyl-carrier protein] + H+ + Nicotinamide adenine dinucleotide phosphate - reduced <-> (R)-3-Hydroxydecanoyl-[acyl-carrier protein] + Nicotinamide adenine dinucleotide phosphate | cytosol | 2.3.1.86 | WP_003045344.1 or WP_003047523.1 or WP_003048111.1 or WP_003049367.1 | -
3HAD100: 3-hydroxyacyl-[acyl-carrier-protein] dehydratase (n-C10:0) | (R)-3-Hydroxydecanoyl-[acyl-carrier protein] -> H2O + Trans-Dec-2-enoyl-[acyl-carrier protein] | cytosol | 4.2.1.59 | WP_003043695.1 | -
EAR100x: Enoyl-[acyl-carrier-protein] reductase (NADH) (n-C10:0) | H+ + Nicotinamide adenine dinucleotide - reduced + Trans-Dec-2-enoyl-[acyl-carrier protein] -> Decanoyl-ACP (n-C10:0ACP) + Nicotinamide adenine dinucleotide | cytosol | 2.3.1.- | WP_003046356.1 | -
3OAS120: 3-oxoacyl-[acyl-carrier-protein] synthase (n-C12:0) | Decanoyl-ACP (n-C10:0ACP) + H+ + Malonyl-[acyl-carrier protein] -> 3-Oxododecanoyl-[acyl-carrier protein] + Acyl carrier protein + CO2 | cytosol | 2.3.1.86 | WP_003046133.1 or WP_003048115.1 | -
3OAR120: 3-oxoacyl-[acyl-carrier-protein] reductase (n-C12:0) | 3-Oxododecanoyl-[acyl-carrier protein] + H+ + Nicotinamide adenine dinucleotide phosphate - reduced <-> (R)-3-Hydroxydodecanoyl-[acyl-carrier protein] + Nicotinamide adenine dinucleotide phosphate | cytosol | 2.3.1.86 | WP_003045344.1 or WP_003047523.1 or WP_003048111.1 or WP_003049367.1 | -
3HAD120: 3-hydroxyacyl-[acyl-carrier-protein] dehydratase (n-C12:0) | (R)-3-Hydroxydodecanoyl-[acyl-carrier protein] -> H2O + Trans-Dodec-2-enoyl-[acyl-carrier protein] | cytosol | 4.2.1.59 | WP_003043695.1 | -
EAR120x: Enoyl-[acyl-carrier-protein] reductase (NADH) (n-C12:0) | H+ + Nicotinamide adenine dinucleotide - reduced + Trans-Dodec-2-enoyl-[acyl-carrier protein] -> Dodecanoyl-ACP (n-C12:0ACP) + Nicotinamide adenine dinucleotide | cytosol | 2.3.1.- | WP_003046356.1 | -
3OAS140: 3-oxoacyl-[acyl-carrier-protein] synthase (n-C14:0) | Dodecanoyl-ACP (n-C12:0ACP) + H+ + Malonyl-[acyl-carrier protein] -> 3-Oxotetradecanoyl-[acyl-carrier protein] + Acyl carrier protein + CO2 | cytosol | 2.3.1.86 | WP_003046133.1 or WP_003048115.1 | -
3OAR140: 3-oxoacyl-[acyl-carrier-protein] reductase (n-C14:0) | 3-Oxotetradecanoyl-[acyl-carrier protein] + H+ + Nicotinamide adenine dinucleotide phosphate - reduced <-> (R)-3-Hydroxytetradecanoyl-[acyl-carrier protein] + Nicotinamide adenine dinucleotide phosphate | cytosol | 2.3.1.86 | WP_003045344.1 or WP_003047523.1 or WP_003048111.1 or WP_003049367.1 | -
3HAD140: 3-hydroxyacyl-[acyl-carrier-protein] dehydratase (n-C14:0) | (R)-3-Hydroxytetradecanoyl-[acyl-carrier protein] -> H2O + Trans-Tetradec-2-enoyl-[acyl-carrier protein] | cytosol | 4.2.1.59 | WP_003043695.1 | -
EAR140x: Enoyl-[acyl-carrier-protein] reductase (NADH) (n-C14:0) | H+ + Nicotinamide adenine dinucleotide - reduced + Trans-Tetradec-2-enoyl-[acyl-carrier protein] -> Myristoyl-ACP (n-C14:0ACP) + Nicotinamide adenine dinucleotide | cytosol | 2.3.1.- | WP_003046356.1 | -
3OAS160: 3-oxoacyl-[acyl-carrier-protein] synthase (n-C16:0) | H+ + Malonyl-[acyl-carrier protein] + Myristoyl-ACP (n-C14:0ACP) -> 3-Oxohexadecanoyl-[acyl-carrier protein] + Acyl carrier protein + CO2 | cytosol | 2.3.1.86 | WP_003046133.1 or WP_003048115.1 | -
3OAR160: 3-oxoacyl-[acyl-carrier-protein] reductase (n-C16:0) | 3-Oxohexadecanoyl-[acyl-carrier protein] + H+ + Nicotinamide adenine dinucleotide phosphate - reduced <-> R-3-hydroxypalmitoyl-[acyl-carrier protein] + Nicotinamide adenine dinucleotide phosphate | cytosol | 2.3.1.86 | WP_003045344.1 or WP_003047523.1 or WP_003048111.1 or WP_003049367.1 | -
3HAD160: 3-hydroxyacyl-[acyl-carrier-protein] dehydratase (n-C16:0) | R-3-hydroxypalmitoyl-[acyl-carrier protein] -> H2O + Trans-Hexadec-2-enoyl-[acyl-carrier protein] | cytosol | 4.2.1.59 | WP_003043695.1 | -
EAR160x: Enoyl-[acyl-carrier-protein] reductase (NADH) (n-C16:0) | H+ + Nicotinamide adenine dinucleotide - reduced + Trans-Hexadec-2-enoyl-[acyl-carrier protein] -> Nicotinamide adenine dinucleotide + Palmitoyl-ACP (n-C16:0ACP) | cytosol | 1.3.1.9 | WP_003046356.1 | -
3OAS180: 3-oxoacyl-[acyl-carrier-protein] synthase (n-C18:0) | H+ + Malonyl-[acyl-carrier protein] + Palmitoyl-ACP (n-C16:0ACP) -> 3-Oxooctadecanoyl-[acyl-carrier protein] + Acyl carrier protein + CO2 | cytosol | 2.3.1.41 | WP_003046133.1 or WP_003048115.1 | -
3OAR180: 3-oxoacyl-[acyl-carrier-protein] reductase (n-C18:0) | 3-Oxooctadecanoyl-[acyl-carrier protein] + H+ + Nicotinamide adenine dinucleotide phosphate - reduced <-> (R)-3-Hydroxyoctadecanoyl-[acyl-carrier protein] + Nicotinamide adenine dinucleotide phosphate | cytosol | 1.1.1.100 | WP_003045344.1 or WP_003047523.1 or WP_003048111.1 or WP_003049367.1 | -
3HAD180: 3-hydroxyacyl-[acyl-carrier-protein] dehydratase (n-C18:0) | (R)-3-Hydroxyoctadecanoyl-[acyl-carrier protein] -> H2O + Trans-octadec-2-enoyl-[acyl-carrier protein] | cytosol | 4.2.1.61 | WP_003043695.1 | -
EAR180x: Enoyl-[acyl-carrier-protein] reductase (NADH) (n-C18:0) | H+ + Nicotinamide adenine dinucleotide - reduced + Trans-octadec-2-enoyl-[acyl-carrier protein] -> Nicotinamide adenine dinucleotide + Octadecanoyl-ACP (n-C18:0ACP) | cytosol | 1.3.1.9 | WP_003046356.1 | -
EAR180y: Enoyl-[acyl-carrier-protein] reductase (NADPH) (n-C18:0) | H+ + Nicotinamide adenine dinucleotide phosphate - reduced + Trans-octadec-2-enoyl-[acyl-carrier protein] -> Nicotinamide adenine dinucleotide phosphate + Octadecanoyl-ACP (n-C18:0ACP) | cytosol | 1.3.1.10 | WP_003046356.1 | -
AACPS1: Acyl-[acyl-carrier-protein] synthetase (n-C14:0) | Acyl carrier protein + ATP + Tetradecanoate (n-C14:0) -> AMP + Myristoyl-ACP (n-C14:0ACP) + Diphosphate | cytosol | 6.2.1.20 | WP_003044188.1 | -
AACPS2: Acyl-[acyl-carrier-protein] synthetase  (n-C14:1) | Acyl carrier protein + ATP + Tetradecenoate (n-C14:1) -> AMP + Diphosphate + Cis-tetradec-7-enoyl-[acyl-carrier protein] (n-C14:1) | cytosol | 6.2.1.20 | WP_003044188.1 | -
3OAS161: 3-oxoacyl-[acyl-carrier-protein] synthase (n-C16:1) | H+ + Malonyl-[acyl-carrier protein] + Cis-tetradec-7-enoyl-[acyl-carrier protein] (n-C14:1) -> 3-oxo-cis-palm-9-eoyl-[acyl-carrier protein] + Acyl carrier protein + CO2 | cytosol | 2.3.1.41 | WP_003046133.1 or WP_003048115.1 | -
3OAR161: 3-oxoacyl-[acyl-carrier-protein] reductase (n-C16:1) | 3-oxo-cis-palm-9-eoyl-[acyl-carrier protein] + H+ + Nicotinamide adenine dinucleotide phosphate - reduced -> (R)-3-hydroxy-cis-palm-9-eoyl-[acyl-carrier protein] + Nicotinamide adenine dinucleotide phosphate | cytosol | 1.1.1.100 | WP_003045344.1 or WP_003047523.1 or WP_003048111.1 or WP_003049367.1 | -
3HAD161: 3-hydroxyacyl-[acyl-carrier-protein] dehydratase (n-C16:1) | (R)-3-hydroxy-cis-palm-9-eoyl-[acyl-carrier protein] -> H2O + Trans-3-cis-9-palmitoleoyl-[acyl-carrier protein] | cytosol | 4.2.1.61 | WP_003043695.1 | -
EAR161x: Enoyl-[acyl-carrier-protein] reductase (NADH) (n-C16:1) | H+ + Nicotinamide adenine dinucleotide - reduced + Trans-3-cis-9-palmitoleoyl-[acyl-carrier protein] -> Cis-hexadec-9-enoyl-[acyl-carrier protein] (n-C16:1) + Nicotinamide adenine dinucleotide | cytosol | 1.3.1.9 | WP_003046356.1 | -
3OAS181: 3-oxoacyl-[acyl-carrier-protein] synthase (n-C18:1) | H+ + Cis-hexadec-9-enoyl-[acyl-carrier protein] (n-C16:1) + Malonyl-[acyl-carrier protein] -> 3-oxo-cis-vacc-11-enoyl-[acyl-carrier protein] + Acyl carrier protein + CO2 | cytosol | 2.3.1.179 | WP_003046133.1 or WP_003048115.1 | -
3OAR181: 3-oxoacyl-[acyl-carrier-protein] reductase (n-C18:1) | 3-oxo-cis-vacc-11-enoyl-[acyl-carrier protein] + H+ + Nicotinamide adenine dinucleotide phosphate - reduced -> (R)-3-hydroxy-cis-vacc-11-enoyl-[acyl-carrier protein] + Nicotinamide adenine dinucleotide phosphate | cytosol | 1.1.1.100 | WP_003045344.1 or WP_003047523.1 or WP_003048111.1 or WP_003049367.1 | -
3HAD181: 3-hydroxyacyl-[acyl-carrier-protein] dehydratase (n-C18:1) | (R)-3-hydroxy-cis-vacc-11-enoyl-[acyl-carrier protein] -> H2O + Trans-3-cis-11-vacceoyl-[acyl-carrier protein] | cytosol | 4.2.1.61 | WP_003043695.1 | -
EAR181x: Enoyl-[acyl-carrier-protein] reductase (NADH) (n-C18:1) | H+ + Nicotinamide adenine dinucleotide - reduced + Trans-3-cis-11-vacceoyl-[acyl-carrier protein] -> Nicotinamide adenine dinucleotide + Cis-octadec-11-enoyl-[acyl-carrier protein] (n-C18:1) | cytosol | 1.3.1.9 | WP_003046356.1 | -
EAR181y: Enoyl-[acyl-carrier-protein] reductase (NADPH) (n-C18:1) | H+ + Nicotinamide adenine dinucleotide phosphate - reduced + Trans-3-cis-11-vacceoyl-[acyl-carrier protein] -> Nicotinamide adenine dinucleotide phosphate + Cis-octadec-11-enoyl-[acyl-carrier protein] (n-C18:1) | cytosol | 1.3.1.10 | WP_003046356.1 | -
AACPS3: Acyl-[acyl-carrier-protein] synthetase  (n-C16:0) | Acyl carrier protein + ATP + Hexadecanoate (n-C16:0) -> AMP + Palmitoyl-ACP (n-C16:0ACP) + Diphosphate | cytosol | 6.2.1.20 | WP_003044188.1 | -
AACPS4: Acyl-[acyl-carrier-protein] synthetase  (n-C16:1) | Acyl carrier protein + ATP + Hexadecenoate (n-C16:1) -> AMP + Cis-hexadec-9-enoyl-[acyl-carrier protein] (n-C16:1) + Diphosphate | cytosol | - | WP_003044188.1 | -
AACPS5: Acyl-[acyl-carrier-protein] synthetase  (n-C18:1) | Acyl carrier protein + ATP + Octadecenoate (n-C18:1) -> AMP + Cis-octadec-11-enoyl-[acyl-carrier protein] (n-C18:1) + Diphosphate | cytosol | - | WP_003044188.1 | -
AACPS6: Acyl-[acyl-carrier-protein] synthetase  (n-C18:0) | Acyl carrier protein + ATP + Octadecanoate (n-C18:0) -> AMP + Octadecanoyl-ACP (n-C18:0ACP) + Diphosphate | cytosol | 6.2.1.20 | WP_003044188.1 | -
AACPS7: Acyl-[acyl-carrier-protein] synthetase  (n-C12:0) | Acyl carrier protein + ATP + Dodecanoate (n-C12:0) -> AMP + Dodecanoyl-ACP (n-C12:0ACP) + Diphosphate | cytosol | 6.2.1. | WP_003044188.1 | -
AACPS8: Acyl-[acyl-carrier-protein] synthetase  (n-C10:0) | Acyl carrier protein + ATP + Decanoate (n-C10:0) -> AMP + Decanoyl-ACP (n-C10:0ACP) + Diphosphate | cytosol | 6.2.1.20 | WP_003044188.1 | -
AACPS9: Acyl-[acyl-carrier-protein] synthetase  (n-C8:0) | Acyl carrier protein + ATP + Octanoate (n-C8:0) -> AMP + Octanoyl-ACP (n-C8:0ACP) + Diphosphate | cytosol | 6.2.1. | WP_003044188.1 | -
EAR161y: Enoyl-[acyl-carrier-protein] reductase (NADPH) (n-C16:1) | H+ + Nicotinamide adenine dinucleotide phosphate - reduced + Trans-3-cis-9-palmitoleoyl-[acyl-carrier protein] -> Cis-hexadec-9-enoyl-[acyl-carrier protein] (n-C16:1) + Nicotinamide adenine dinucleotide phosphate | cytosol | 1.3.1.10 | WP_003046356.1 | -
EAR160y: Enoyl-[acyl-carrier-protein] reductase (NADPH) (n-C16:0) | H+ + Nicotinamide adenine dinucleotide phosphate - reduced + Trans-Hexadec-2-enoyl-[acyl-carrier protein] -> Nicotinamide adenine dinucleotide phosphate + Palmitoyl-ACP (n-C16:0ACP) | cytosol | 1.3.1.10 | WP_003046356.1 | -
EAR140y: Enoyl-[acyl-carrier-protein] reductase (NADPH) (n-C14:0) | H+ + Nicotinamide adenine dinucleotide phosphate - reduced + Trans-Tetradec-2-enoyl-[acyl-carrier protein] -> Myristoyl-ACP (n-C14:0ACP) + Nicotinamide adenine dinucleotide phosphate | cytosol | 2.3.1.86 | WP_003046356.1 | -
EAR120y: Enoyl-[acyl-carrier-protein] reductase (NADPH) (n-C12:0) | H+ + Nicotinamide adenine dinucleotide phosphate - reduced + Trans-Dodec-2-enoyl-[acyl-carrier protein] -> Dodecanoyl-ACP (n-C12:0ACP) + Nicotinamide adenine dinucleotide phosphate | cytosol | 2.3.1.86 | WP_003046356.1 | -
EAR100y: Enoyl-[acyl-carrier-protein] reductase (NADPH) (n-C10:0) | H+ + Nicotinamide adenine dinucleotide phosphate - reduced + Trans-Dec-2-enoyl-[acyl-carrier protein] -> Decanoyl-ACP (n-C10:0ACP) + Nicotinamide adenine dinucleotide phosphate | cytosol | 2.3.1.86 | WP_003046356.1 | -
T2DECAI: Trans-2-decenoyl-ACP isomerase | Trans-Dec-2-enoyl-[acyl-carrier protein] <-> Cis-dec-3-enoyl-[acyl-carrier protein] (n-C10:1) | cytosol | - | - | -
3OAS121: 3-oxoacyl-[acyl-carrier-protein] synthase (n-C12:1) | Cis-dec-3-enoyl-[acyl-carrier protein] (n-C10:1) + H+ + Malonyl-[acyl-carrier protein] -> 3-oxo-cis-dodec-5-enoyl-[acyl-carrier protein] + Acyl carrier protein + CO2 | cytosol | 2.3.1.41 | WP_003046133.1 or WP_003048115.1 | -
3OAR121: 3-oxoacyl-[acyl-carrier-protein] reductase (n-C12:1) | 3-oxo-cis-dodec-5-enoyl-[acyl-carrier protein] + H+ + Nicotinamide adenine dinucleotide phosphate - reduced -> (R)-3-hydroxy-cis-dodec-5-enoyl-[acyl-carrier protein] + Nicotinamide adenine dinucleotide phosphate | cytosol | 1.1.1.100 | WP_003045344.1 or WP_003047523.1 or WP_003048111.1 or WP_003049367.1 | -
3HAD121: 3-hydroxyacyl-[acyl-carrier-protein] dehydratase (n-C12:1) | (R)-3-hydroxy-cis-dodec-5-enoyl-[acyl-carrier protein] -> H2O + Trans-3-cis-5-dodecenoyl-[acyl-carrier protein] | cytosol | 4.2.1.61 | WP_003043695.1 | -
EAR121x: Enoyl-[acyl-carrier-protein] reductase (NADH) (n-C12:1) | H+ + Nicotinamide adenine dinucleotide - reduced + Trans-3-cis-5-dodecenoyl-[acyl-carrier protein] -> Cis-dodec-5-enoyl-[acyl-carrier protein] (n-C12:1) + Nicotinamide adenine dinucleotide | cytosol | 1.3.1.9 | WP_003046356.1 | -
3OAS141: 3-oxoacyl-[acyl-carrier-protein] synthase (n-C14:1) | Cis-dodec-5-enoyl-[acyl-carrier protein] (n-C12:1) + H+ + Malonyl-[acyl-carrier protein] -> 3-oxo-cis-myristol-7-eoyl-[acyl-carrier protein] + Acyl carrier protein + CO2 | cytosol | 2.3.1.41 | WP_003046133.1 or WP_003048115.1 | -
3OAR141: 3-oxoacyl-[acyl-carrier-protein] reductase (n-C14:1) | 3-oxo-cis-myristol-7-eoyl-[acyl-carrier protein] + H+ + Nicotinamide adenine dinucleotide phosphate - reduced -> (R)-3-hydroxy-cis-myristol-7-eoyl-[acyl-carrier protein] + Nicotinamide adenine dinucleotide phosphate | cytosol | 1.1.1.100 | WP_003045344.1 or WP_003047523.1 or WP_003048111.1 or WP_003049367.1 | -
3HAD141: 3-hydroxyacyl-[acyl-carrier-protein] dehydratase (n-C14:1) | (R)-3-hydroxy-cis-myristol-7-eoyl-[acyl-carrier protein] -> H2O + Trans-3-cis-7-myristoleoyl-[acyl-carrier protein] | cytosol | 4.2.1.61 | WP_003043695.1 | -
EAR141x: Enoyl-[acyl-carrier-protein] reductase (NADH) (n-C14:1) | H+ + Nicotinamide adenine dinucleotide - reduced + Trans-3-cis-7-myristoleoyl-[acyl-carrier protein] -> Nicotinamide adenine dinucleotide + Cis-tetradec-7-enoyl-[acyl-carrier protein] (n-C14:1) | cytosol | 1.3.1.9 | WP_003046356.1 | -
EAR141y: Enoyl-[acyl-carrier-protein] reductase (NADPH) (n-C14:1) | H+ + Nicotinamide adenine dinucleotide phosphate - reduced + Trans-3-cis-7-myristoleoyl-[acyl-carrier protein] -> Nicotinamide adenine dinucleotide phosphate + Cis-tetradec-7-enoyl-[acyl-carrier protein] (n-C14:1) | cytosol | 1.3.1.10 | WP_003046356.1 | -
EAR121y: Enoyl-[acyl-carrier-protein] reductase (NADPH) (n-C12:1) | H+ + Nicotinamide adenine dinucleotide phosphate - reduced + Trans-3-cis-5-dodecenoyl-[acyl-carrier protein] -> Cis-dodec-5-enoyl-[acyl-carrier protein] (n-C12:1) + Nicotinamide adenine dinucleotide phosphate | cytosol | 1.3.1.10 | WP_003046356.1 | -
EAR80y: Enoyl-[acyl-carrier-protein] reductase (NADPH) (n-C8:0) | H+ + Nicotinamide adenine dinucleotide phosphate - reduced + Trans-Oct-2-enoyl-[acyl-carrier protein] -> Nicotinamide adenine dinucleotide phosphate + Octanoyl-ACP (n-C8:0ACP) | cytosol | 2.3.1.86 | WP_003046356.1 | -
EAR60y: Enoyl-[acyl-carrier-protein] reductase (NADPH) (n-C6:0) | H+ + Nicotinamide adenine dinucleotide phosphate - reduced + Trans-Hex-2-enoyl-[acyl-carrier protein] -> Hexanoyl-ACP (n-C6:0ACP) + Nicotinamide adenine dinucleotide phosphate | cytosol | 2.3.1.86 | WP_003046356.1 | -
EAR40y: Enoyl-[acyl-carrier-protein] reductase (NADPH) (n-C4:0) | But-2-enoyl-[acyl-carrier protein] + H+ + Nicotinamide adenine dinucleotide phosphate - reduced -> Butyryl-ACP (n-C4:0ACP) + Nicotinamide adenine dinucleotide phosphate | cytosol | 2.3.1.86 | WP_003046356.1 | -
ALAALAr: D-alanine-D-alanine ligase (reversible) | 2 D-Alanine + ATP <-> ADP + D-Alanyl-D-alanine + H+ + Phosphate | cytosol | 6.3.2.4 | WP_003048576.1 or WP_040684229.1 | -
UGMDDS: UDP-N-acetylmuramoyl-L-alanyl-D-glutamyl-meso-2,6-diaminopimeloyl-D-alanyl-D-alanine synthetase | D-Alanyl-D-alanine + ATP + UDP-N-acetylmuramoyl-L-alanyl-D-gamma-glutamyl-meso-2,6-diaminopimelate -> ADP + H+ + Phosphate + UDP-N-acetylmuramoyl-L-alanyl-D-glutamyl-meso-2,6-diaminopimeloyl-D-alanyl-D-alanine | cytosol | 6.3.2.10 | WP_003048561.1 | -
PAPPT3: Phospho-N-acetylmuramoyl-pentapeptide-transferase (meso-2,6-diaminopimelate) | Undecaprenyl phosphate + UDP-N-acetylmuramoyl-L-alanyl-D-glutamyl-meso-2,6-diaminopimeloyl-D-alanyl-D-alanine -> Undecaprenyl-diphospho-N-acetylmuramoyl-L-alanyl-D-glutamyl-meso-2,6-diaminopimeloyl-D-alanyl-D-alanine + UMP | cytosol | 2.7.8.13 | WP_003048565.1 | -
UAGPT3: UDP-N-acetylglucosamine-N-acetylmuramyl-(pentapeptide)pyrophosphoryl-undecaprenol N-acetylglucosamine transferase | UDP-N-acetyl-D-glucosamine + Undecaprenyl-diphospho-N-acetylmuramoyl-L-alanyl-D-glutamyl-meso-2,6-diaminopimeloyl-D-alanyl-D-alanine -> H+ + Undecaprenyl-diphospho-N-acetylmuramoyl-(N-acetylglucosamine)-L-ala-D-glu-meso-2,6-diaminopimeloyl-D-ala-D-ala + UDP | cytosol | 2.4.1.227 | WP_003048570.1 | -
FACOAL100t2pp: Fatty-acid-CoA ligase (decanoate transport via vectoral Co-A coupling) | ATP [cytosol] + Coenzyme A [cytosol] + Decanoate (n-C10:0) [periplasm] + H+ [periplasm] -> AMP [cytosol] + Decanoyl-CoA (n-C10:0CoA) [cytosol] + H+ [cytosol] + Diphosphate [cytosol] | several | - | WP_003045341.1 or WP_003045413.1 or WP_060473995.1 | -
FACOAE100: Fatty-acid-CoA thioesterase (decanoate) | Decanoyl-CoA (n-C10:0CoA) + H2O -> Coenzyme A + Decanoate (n-C10:0) + H+ | cytosol | 3.1.2.2 | - | -
FACOAL120t2pp: Fatty-acid-CoA ligase (dodecanoate transport via vectoral Co-A coupling) | ATP [cytosol] + Coenzyme A [cytosol] + Dodecanoate (n-C12:0) [periplasm] + H+ [periplasm] -> AMP [cytosol] + Dodecanoyl-CoA (n-C12:0CoA) [cytosol] + H+ [cytosol] + Diphosphate [cytosol] | several | - | WP_003045341.1 or WP_003045413.1 or WP_060473995.1 | -
FACOAL140t2pp: Fatty-acid-CoA ligase (tetradecanoate transport via vectoral Co-A coupling) | ATP [cytosol] + Coenzyme A [cytosol] + H+ [periplasm] + Tetradecanoate (n-C14:0) [periplasm] -> AMP [cytosol] + H+ [cytosol] + Diphosphate [cytosol] + Tetradecanoyl-CoA (n-C14:0CoA) [cytosol] | several | - | WP_003045341.1 or WP_003045413.1 or WP_060473995.1 | -
FACOAE140: Fatty-acid-CoA thioesterase (tetradecanoate) | H2O + Tetradecanoyl-CoA (n-C14:0CoA) -> Coenzyme A + H+ + Tetradecanoate (n-C14:0) | cytosol | 3.1.2.2 | WP_003048886.1 | -
FACOAL141t2pp: Fatty-acid-CoA ligase (tetradecenoate transport via vectoral Co-A coupling) | ATP [cytosol] + Coenzyme A [cytosol] + H+ [periplasm] + Tetradecenoate (n-C14:1) [periplasm] -> AMP [cytosol] + H+ [cytosol] + Diphosphate [cytosol] + Tetradecenoyl-CoA (n-C14:1CoA) [cytosol] | several | - | WP_003045341.1 or WP_003045413.1 | -
FACOAL160t2pp: Fatty-acid-CoA ligase (hexadecanoate transport via vectoral Co-A coupling) | ATP [cytosol] + Coenzyme A [cytosol] + H+ [periplasm] + Hexadecanoate (n-C16:0) [periplasm] -> AMP [cytosol] + H+ [cytosol] + Palmitoyl-CoA (n-C16:0CoA) [cytosol] + Diphosphate [cytosol] | several | - | WP_003045341.1 or WP_003045413.1 or WP_060473995.1 | -
FACOAE160: Fatty-acid-CoA thioesterase (hexadecanoate) | H2O + Palmitoyl-CoA (n-C16:0CoA) -> Coenzyme A + H+ + Hexadecanoate (n-C16:0) | cytosol | 3.1.2.22 | WP_003048886.1 | -
FACOAL161t2pp: Fatty-acid-CoA ligase (hexadecenoate transport via vectoral Co-A coupling) | ATP [cytosol] + Coenzyme A [cytosol] + H+ [periplasm] + Hexadecenoate (n-C16:1) [periplasm] -> AMP [cytosol] + H+ [cytosol] + Hexadecenoyl-CoA (n-C16:1CoA) [cytosol] + Diphosphate [cytosol] | several | - | WP_003045341.1 or WP_003045413.1 | -
FACOAE161: Fatty-acid-CoA thioesterase (hexadecenoate) | H2O + Hexadecenoyl-CoA (n-C16:1CoA) -> Coenzyme A + H+ + Hexadecenoate (n-C16:1) | cytosol | - | WP_003048886.1 | -
FACOAL180t2pp: Fatty-acid-CoA ligase (octadecanoate transport via vectoral Co-A coupling) | ATP [cytosol] + Coenzyme A [cytosol] + H+ [periplasm] + Octadecanoate (n-C18:0) [periplasm] -> AMP [cytosol] + H+ [cytosol] + Diphosphate [cytosol] + Stearoyl-CoA (n-C18:0CoA) [cytosol] | several | - | WP_003045341.1 or WP_003045413.1 | -
FACOAL181t2pp: Fatty-acid-CoA ligase (octadecenoate transport via vectoral Co-A coupling) | ATP [cytosol] + Coenzyme A [cytosol] + H+ [periplasm] + Octadecenoate (n-C18:1) [periplasm] -> AMP [cytosol] + H+ [cytosol] + Octadecenoyl-CoA (n-C18:1CoA) [cytosol] + Diphosphate [cytosol] | several | - | WP_003045341.1 or WP_003045413.1 | -
FACOAL60t2pp: Fatty-acid-CoA ligase (hexanoate transport via vectoral Co-A coupling) | ATP [cytosol] + Coenzyme A [cytosol] + H+ [periplasm] + Hexanoate (n-C6:0) [periplasm] -> AMP [cytosol] + H+ [cytosol] + Hexanoyl-CoA (n-C6:0CoA) [cytosol] + Diphosphate [cytosol] | several | - | WP_003045341.1 or WP_003045413.1 or WP_060473995.1 | -
FACOAL80t2pp: Fatty-acid-CoA ligase (octanoate transport via vectoral Co-A coupling) | ATP [cytosol] + Coenzyme A [cytosol] + H+ [periplasm] + Octanoate (n-C8:0) [periplasm] -> AMP [cytosol] + H+ [cytosol] + Octanoyl-CoA (n-C8:0CoA) [cytosol] + Diphosphate [cytosol] | several | - | WP_003045341.1 or WP_003045413.1 or WP_060473995.1 | -
FACOAE80: Fatty-acid-CoA thioesterase (octanoate) | H2O + Octanoyl-CoA (n-C8:0CoA) -> Coenzyme A + H+ + Octanoate (n-C8:0) | cytosol | - | - | -
G1PACT: Glucosamine-1-phosphate N-acetyltransferase | Acetyl-CoA + D-Glucosamine 1-phosphate -> N-Acetyl-D-glucosamine 1-phosphate + Coenzyme A + H+ | cytosol | 2.3.1.157 | WP_003047555.1 | -
UAGDP: UDP-N-acetylglucosamine diphosphorylase | N-Acetyl-D-glucosamine 1-phosphate + H+ + UTP -> Diphosphate + UDP-N-acetyl-D-glucosamine | cytosol | 2.7.7.23 | WP_003047555.1 | -
UAGCVT: UDP-N-acetylglucosamine 1-carboxyvinyltransferase | Phosphoenolpyruvate + UDP-N-acetyl-D-glucosamine -> Phosphate + UDP-N-acetyl-3-O-(1-carboxyvinyl)-D-glucosamine | cytosol | 2.5.1.7 | WP_003049475.1 | -
UAPGR: UDP-N-acetylenolpyruvoylglucosamine reductase | H+ + Nicotinamide adenine dinucleotide phosphate - reduced + UDP-N-acetyl-3-O-(1-carboxyvinyl)-D-glucosamine -> Nicotinamide adenine dinucleotide phosphate + UDP-N-acetylmuramate | cytosol | 1.3.1.98 | WP_003048574.1 | -
UAMAS: UDP-N-acetylmuramoyl-L-alanine synthetase | L-Alanine + ATP + UDP-N-acetylmuramate -> ADP + H+ + Phosphate + UDP-N-acetylmuramoyl-L-alanine | cytosol | 6.3.2.8 | WP_003048572.1 | -
UAMAGS: UDP-N-acetylmuramoyl-L-alanyl-D-glutamate synthetase | ATP + D-Glutamate + UDP-N-acetylmuramoyl-L-alanine -> ADP + H+ + Phosphate + UDP-N-acetylmuramoyl-L-alanyl-D-glutamate | cytosol | 6.3.2.9 | WP_003048566.1 | -
UAAGDS: UDP-N-acetylmuramoyl-L-alanyl-D-glutamyl-meso-2,6-diaminopimelate synthetase | Meso-2,6-Diaminoheptanedioate + ATP + UDP-N-acetylmuramoyl-L-alanyl-D-glutamate -> ADP + H+ + Phosphate + UDP-N-acetylmuramoyl-L-alanyl-D-gamma-glutamyl-meso-2,6-diaminopimelate | cytosol | 6.3.2.13 | WP_003046066.1 | -
GALUi: UTP-glucose-1-phosphate uridylyltransferase (irreversible) | D-Glucose 1-phosphate + H+ + UTP -> Diphosphate + UDPglucose | cytosol | 2.7.7.9 | WP_003047063.1 | -
UDPGD: UDPglucose 6-dehydrogenase | H2O + 2 Nicotinamide adenine dinucleotide + UDPglucose -> 3 H+ + 2 Nicotinamide adenine dinucleotide - reduced + UDP-D-glucuronate | cytosol | 1.1.1.22 | WP_003048347.1 | -
GF6PTA: Glutamine-fructose-6-phosphate transaminase | D-Fructose 6-phosphate + L-Glutamine -> D-Glucosamine 6-phosphate + L-Glutamate | cytosol | 2.6.1.16 | WP_003046407.1 or WP_040684205.1 | -
PGAMT: Phosphoglucosamine mutase | D-Glucosamine 1-phosphate <-> D-Glucosamine 6-phosphate | cytosol | 5.4.2.10 | WP_003048989.1 or WP_040684496.1 | -
GLUR: Glutamate racemase | D-Glutamate <-> L-Glutamate | cytosol | 5.1.1.3 | WP_003047422.1 | -
MAN1PT2: Mannose-1-phosphate guanylyltransferase (GDP) | GDP + H+ + D-Mannose 1-phosphate -> GDP-D-mannose + Phosphate | cytosol | 2.7.7.22 | WP_003043527.1 or WP_040684508.1 | -
GDPMNH: GDP-mannose mannosyl hydrolase | GDP-D-mannose + H2O -> GDP + H+ + D-Mannose | cytosol | - | - | -
UDCPDP: Undecaprenyl-diphosphatase | H2O + Undecaprenyl diphosphate -> H+ + Phosphate + Undecaprenyl phosphate | cytosol | - | WP_003043472.1 | -